One subsystem of 2817477.3 (emmamglass/ProbioticsAndWomensHealth), a genome-scale metabolic model of Bacillus paramobilis: 18 reactions and 30 genes.
The model file names no subsystems; reactions are grouped by the subsystem or pathway that their identifiers have in BiGG, VMH, KEGG or MetaCyc, so a group may be only a fragment of its pathway.
The model names genes by KEGG entries, such as sff:FOB90_08355. These are probably homologs, not this organism's own genes.

1. Acetyl-CoA:aralkylamine N-acetyltransferase, EC 2.3.1.87
   Acetyl-CoA + Serotonin => N-Acetylserotonin + CoA + H+  (cytosol)
   Genes: sff:FOB90_08355 or mhor:MSHOH_3193 or smaf:D781_3274 or pprf:DPRO_3122 or pcm:AY601_2531

2. Tryptamine:Oxygen Oxidoreductase(Deaminating), EC 1.4.3.22, 1.4.3.4, 1.4.3.6
   Tryptamine + H2O + O2 => Indoleacetaldehyde + NH3 + H2O2  (cytosol)
   Genes: bca:BCE_2008 or btf:YBT020_10535

3. Indole-3-acetaldehyde:NAD+ oxidoreductase, EC 1.2.1.3
   H2O + NAD + Indoleacetaldehyde <=> NADH + 2 H+ + Indoleacetate  (cytosol)
   Genes: bwd:CT694_18905 or bcr:BCAH187_A3579 or bwd:CT694_15090 or sld:T261_0279 or bwd:CT694_06915

4. Indolepyruvate Decarboxylase, EC 4.1.1.43, 4.1.1.74
   Indolepyruvate + H+ <=> CO2 + Indoleacetaldehyde  (cytosol)
   Genes: schr:DWB92_02035

5. Serotonin Oxidase, EC 1.4.3.4
   H2O + O2 + Serotonin => 5-Hydroxyindoleacetaldehyde + NH3 + H2O2  (cytosol)
   Genes: bca:BCE_2008 or btf:YBT020_10535

6. 5-Hydroxyindoleacetaldehyde:NAD+ oxidoreductase, EC 1.2.1.3
   H2O + NAD + 5-Hydroxyindoleacetaldehyde <=> 5-Hydroxyindoleacetate + NADH + 2 H+  (cytosol)
   Genes: bwd:CT694_18905 or bcr:BCAH187_A3579 or bwd:CT694_15090 or sld:T261_0279 or bwd:CT694_06915

7. 3-Hydroxykynurenamine:Oxygen Oxidoreductase(Deaminating)(Flavin-Containing), EC 1.4.3.4
   3-Hydroxykynurenamine + O2 => Quinoline-4,8-diol + NH3 + H2O2  (cytosol)
   Genes: bca:BCE_2008 or btf:YBT020_10535

8. 5-Hydroxykynurenamine:Oxygen Oxidoreductase(Deaminating)(Flavin-Containing), EC 1.4.3.4
   5-Hydroxykynurenamine + O2 => Quinoline-4,6-diol + NH3 + H2O2  (cytosol)
   Genes: bca:BCE_2008 or btf:YBT020_10535

9. Aryl-formylamine amidohydrolase, EC 3.5.1.9
   5-Hydroxy-N-formylkynurenine + H2O <=> 5-Hydroxykynurenine + Formate + H+  (cytosol)
   Genes: bwd:CT694_02160 or bthr:YBT1520_15970 or bcf:bcf_02045

10. Arylformamidase, EC 3.5.1.9
   N-Formylkynurenine + H2O <=> L-Kynurenine + Formate + H+  (cytosol)
   Genes: bwd:CT694_02160 or bthr:YBT1520_15970 or bcf:bcf_02045

11. N-Formylanthranilate amidohydrolase, EC 3.5.1.9
   Formylanthranilate + H2O <=> Formate + H+ + Anthranilate  (cytosol)
   Genes: bwd:CT694_02160 or bthr:YBT1520_15970 or bcf:bcf_02045

12. L-Kynurenine hydrolase, EC 3.7.1.3
   L-Kynurenine + H2O => L-Alanine + H+ + Anthranilate  (cytosol)
   Genes: bal:BACI_c27210

13. 3-Hydroxy-L-kynurenine hydrolase, EC 3.7.1.3
   3-Hydroxy-L-kynurenine + H2O => L-Alanine + H+ + 3-Hydroxyanthranilate  (cytosol)
   Genes: bal:BACI_c27210

14. Hydorogen-peroxide:hydrogen-peroxide oxidoreductase, EC 1.11.1.21, 1.11.1.6
   2 3-Hydroxyanthranilate + 4 O2 => 2 O2- + Cinnavalininate + 2 H2O2 + 2 H+  (cytosol)
   Genes: rsa:RSal33209_0845 or bcx:BCA_3095 or bwd:CT694_25545 or bwd:CT694_06290

15. Indole Acetamide Hydrolase, EC 3.5.1.4
   Indole-3-acetamide + H2O => Indoleacetate + NH3  (cytosol)
   Genes: cad:Curi_c17470 or btf:YBT020_09975 or vei:Veis_0353 or bwd:CT694_11220 or fbt:D770_25305 or lagg:B0E33_10030 or bwd:CT694_13670

16. 2-Oxoadipate Dehydrogenase Complex, EC 1.2.4.2, 1.8.1.4, 2.3.1.61
   NAD + CoA + 2-Oxoadipate <=> NADH + CO2 + Glutaryl-CoA  (cytosol)
   Genes: btc:CT43_CH1192

17. L-tryptophan:oxygen 2,3-oxidoreductase (decyclizing), EC 1.13.11.11, 1.13.11.52
   O2 + L-Tryptophan => N-Formylkynurenine  (cytosol)
   Genes: bcq:BCQ_2598

18. Formylkynurenine hydrolase, EC 3.7.1.3
   H2O + N-Formylkynurenine => L-Alanine + H+ + Formylanthranilate  (cytosol)
   Genes: bal:BACI_c27210

Genes: sff:FOB90_08355, mhor:MSHOH_3193, smaf:D781_3274, pprf:DPRO_3122, pcm:AY601_2531, rsa:RSal33209_0845, bcx:BCA_3095, bwd:CT694_25545, bwd:CT694_06290, bca:BCE_2008, btf:YBT020_10535, bwd:CT694_02160, bthr:YBT1520_15970, bcf:bcf_02045, bal:BACI_c27210, cad:Curi_c17470, btf:YBT020_09975, vei:Veis_0353, bwd:CT694_11220, fbt:D770_25305, lagg:B0E33_10030, bwd:CT694_13670, bwd:CT694_18905, bcr:BCAH187_A3579, bwd:CT694_15090, sld:T261_0279, bwd:CT694_06915, btc:CT43_CH1192, schr:DWB92_02035, bcq:BCQ_2598

Subsystem: Tryptophan metabolism